Organism: Roseovarius faecimaris. Proteins placed by automatic annotation (unreviewed entries).

Sub-pathway: alpha-ribazole from 5,6-dimethylbenzimidazole
Step 1 of 2: nicotinate-nucleotide--dimethylbenzimidazole phosphoribosyltransferase (EC 2.4.2.21). Genes: cobT (EI983_12115, A0A6I6IS71)
  5,6-dimethylbenzimidazole + nicotinate beta-D-ribonucleotide = alpha-ribazole 5'-phosphate + nicotinate + H(+) [RHEA:11196]

Pathway: alpha-ribazole biosynthesis (nucleoside biosynthesis) in Roseovarius faecimaris.
